AMP biosynthesis via salvage pathway in Sphingorhabdus wooponensis

Class: Purine metabolism. Proteins placed by automatic annotation (unreviewed entries).

Sub-pathway: AMP from ADP
Step 1 of 1: adenylate kinase (EC 2.7.4.3). Genes: adk (D7D48_01415, A0A3R8RSF8)
  AMP + ATP = 2 ADP [RHEA:12973]
